KBase model GCF_000385565.1: Nicotinate and nicotinamide metabolism
Organism: Archaeoglobus sulfaticallidus PM70-1
8 reactions and 5 genes.
The model file names no subsystems; reactions are grouped by the subsystem or pathway that their identifiers have in BiGG, VMH, KEGG or MetaCyc, so a group may be only a fragment of its pathway.

1. Nicotinamide amidohydrolase, EC 3.5.1.19, 3.5.1.4
   H2O + Nicotinamide → NH3 + Niacin  (cytosol)
   Genes: ASULF_RS05235

2. Nicotinate D-ribonucleotide:diphosphate phosphoribosyltransferase, EC 2.4.2.11
   PPi + Nicotinate ribonucleotide ⇌ PRPP + Niacin  (cytosol)
   Genes: ASULF_RS06360

3. Nicotinate-nucleotide:pyrophosphate phosphoribosyltransferase (carboxylating), EC 2.4.2.19
   H+ + PRPP + Quinolinate → CO2 + PPi + Nicotinate ribonucleotide  (cytosol)

4. ATP:nicotinamide-nucleotide adenylyltransferase, EC 2.7.7.1, 2.7.7.18
   ATP + Nicotinate ribonucleotide → PPi + Deamido-NAD  (cytosol)

5. deamido-NAD+:ammonia ligase (AMP-forming), EC 6.3.1.5, 6.3.5.1
   ATP + NH3 + Deamido-NAD → NAD + PPi + AMP + 2 H+  (cytosol)
   Genes: ASULF_RS09715

6. ATP:nicotinamide-nucleotide adenylyltransferase, EC 2.7.7.1, 2.7.7.18
   ATP + Nicotinamide ribonucleotide ⇌ NAD + PPi  (cytosol)
   Genes: ASULF_RS01100

7. ATP:NAD+ 2'-phosphotransferase, EC 2.7.1.23
   ATP + NAD ⇌ NADP + ADP + H+  (cytosol)
   Genes: ASULF_RS01600

8. glycerone phosphate:iminosuccinate alkyltransferase (cyclizing), EC 2.5.1.72
   Glycerone-phosphate + Iminoaspartate → 2 H2O + Phosphate + Quinolinate  (cytosol)